Carbohydrate-active enzymes of one genome, by CAZy family (locus or protein name [GenBank protein]).
Glycoside Hydrolases (GH) in 1 proteins; GlycosylTransferases (GT) in 9 proteins; Carbohydrate Esterases (CE) in 1 proteins; Carbohydrate-Binding Modules (CBM) in 1 proteins

GH23
  WIGMOR_0079 (MltC) [AFA40939.1]
GT2
  WIGMOR_0070 (MdoH) [AFA40930.1]
  WIGMOR_0623 (ArnC) [AFA41436.1]
GT19
  WIGMOR_0386 (LpxB) [AFA41218.1]
GT28
  WIGMOR_0579 (MurG) [AFA41393.1]
GT30
  WIGMOR_0487 (WaaA) [AFA41310.1]
GT51
  WIGMOR_0148 (MrcB) [AFA40999.1]
GT83
  WIGMOR_0620 (ArnT) [AFA41433.1]
GT119
  WIGMOR_0578 (FtsW) [AFA41392.1]
  WIGMOR_0610 (MrdB) [AFA41424.1]
CE11
  WIGMOR_0584 [AFA41398.1]
CBM50
  WIGMOR_0126 (YebA) [AFA40984.1]

Name of this entry: Wigglesworthia glossinidia endosymbiont of Glossina morsitans morsitans (Yale colony).